IMP biosynthesis via salvage pathway in Sporosarcina luteola

Class: Purine metabolism. Proteins placed by automatic annotation (unreviewed entries).

Sub-pathway: IMP from hypoxanthine
Step 1 of 1: hypoxanthine phosphoribosyltransferase (EC 2.4.2.8). Genes: hprT (SLU01_34150, A0A511ZCE9)
  GMP + diphosphate = guanine + 5-phospho-alpha-D-ribose 1-diphosphate [RHEA:25424]
  IMP + diphosphate = hypoxanthine + 5-phospho-alpha-D-ribose 1-diphosphate [RHEA:17973]
